A KEGG organism pathway
Organism: Turicibacter bilis (Prokaryotes > Bacteria > other Bacillota > Turicibacter)
The steps and any description are KEGG's general ones. This genome's genes are matched to them by orthology.

Reactions
* Adenylyl-[sulfur-carrier protein] => Thiocarboxy-[sulfur-carrier protein]. [Enzyme]-S-sulfanylcysteine + Adenylyl-[sulfur-carrier protein] + Reduced acceptor <=> AMP + Thiocarboxy-[sulfur-carrier protein] + [Enzyme]-cysteine + Acceptor (R07461, EC 2.8.1.4). Catalysed by tRNA uracil 4-sulfurtransferase: thiI (J0J69_13110).
* Thiamin monophosphate => Thiamine. Thiamin monophosphate + H2O <=> Thiamine + Orthophosphate (R02135, EC 3.1.3.1, 3.1.3.100). Catalysed by alkaline phosphatase: J0J69_03560; ribosome biogenesis GTPase / thiamine phosphate phosphatase: rsgA (J0J69_04185).
* Thiamine => Thiamin diphosphate. ATP + Thiamine <=> AMP + Thiamin diphosphate (R00619, EC 2.7.6.2). Catalysed by thiamine pyrophosphokinase: J0J69_04175.
* Thiamin diphosphate => Thiamin monophosphate. Thiamin diphosphate + H2O <=> Thiamin monophosphate + Orthophosphate (R00615, EC 3.6.1.-). Catalysed by ribosome biogenesis GTPase / thiamine phosphate phosphatase: rsgA.
* Thiamin diphosphate => Thiamin triphosphate. Thiamin diphosphate + ADP <=> Thiamin triphosphate + AMP (R11319, EC 2.7.4.3). Catalysed by adenylate kinase: J0J69_09700.
* D-Glyceraldehyde 3-phosphate + Pyruvate => 1-Deoxy-D-xylulose 5-phosphate. Pyruvate + D-Glyceraldehyde 3-phosphate <=> 1-Deoxy-D-xylulose 5-phosphate + CO2 (R05636, EC 2.2.1.7). Catalysed by 1-deoxy-D-xylulose-5-phosphate synthase: J0J69_01595.
* [Enzyme]-cysteine + L-Cysteine => [Enzyme]-S-sulfanylcysteine. [Enzyme]-cysteine + L-Cysteine <=> [Enzyme]-S-sulfanylcysteine + L-Alanine (R07460, EC 2.8.1.7). Catalysed by cysteine desulfurase: J0J69_13105.

The pathway described above: Thiamine metabolism - Turicibacter bilis
KEGG pathway tbb00730
Class: Metabolism > Metabolism of cofactors and vitamins
